CDP-diacylglycerol biosynthesis in Hyphomonas johnsonii MHS-2

Class: Phospholipid metabolism. Proteins placed by automatic annotation (unreviewed entries).

Sub-pathway: CDP-diacylglycerol from sn-glycerol 3-phosphate
Step 3 of 3: phosphatidate cytidylyltransferase (EC 2.7.7.41). Genes: HJO_03335 (A0A059FUK1)
  a 1,2-diacyl-sn-glycero-3-phosphate + CTP + H(+) = a CDP-1,2-diacyl-sn-glycerol + diphosphate [RHEA:16229]
